A KEGG organism pathway
Organism: Mycolicibacterium fortuitum (Prokaryotes > Bacteria > Actinomycetota > Mycolicibacterium)
Projected from a reference pathway through KEGG orthologs, so not all of it need apply to this organism.

Reactions
  L-Tyrosine <=> 3-(4-Hydroxyphenyl)pyruvate. L-Tyrosine + 2-Oxoglutarate <=> 3-(4-Hydroxyphenyl)pyruvate + L-Glutamate (R00734, EC 2.6.1.9). Catalysed by histidinol-phosphate aminotransferase: XA26_14890, XA26_30310, XA26_37770, XA26_57360.
  Homogentisate => 4-Maleylacetoacetate. Homogentisate + Oxygen <=> 4-Maleylacetoacetate (R02519, EC 1.13.11.5). Catalysed by homogentisate 1,2-dioxygenase: XA26_20730.
  L-Tyrosine => 3,4-Dihydroxy-L-phenylalanine. L-Tyrosine + Oxygen <=> 3,4-Dihydroxy-L-phenylalanine + H2O (R00731, EC 1.14.18.1). Catalysed by tyrosinase: XA26_30040.
  3,4-Dihydroxyphenylacetate => Homovanillate. S-Adenosyl-L-methionine + 3,4-Dihydroxyphenylacetate <=> S-Adenosyl-L-homocysteine + Homovanillate (R03304, EC 2.1.1.6). Catalysed by catechol O-methyltransferase: XA26_34750.
  5,6-Dihydroxyindole => Indole-5,6-quinone. 2 5,6-Dihydroxyindole + Oxygen <=> 2 Indole-5,6-quinone + 2 H2O (R04884, EC 1.14.18.1). Catalysed by tyrosinase: XA26_30040.
  Tyramine => 4-Hydroxyphenylacetaldehyde. Tyramine + H2O + Oxygen <=> 4-Hydroxyphenylacetaldehyde + Ammonia + Hydrogen peroxide (R02382, EC 1.4.3.21, 1.4.3.4). Catalysed by monoamine oxidase: XA26_20340, XA26_34530; primary-amine oxidase: XA26_35610.
  3-Fumarylpyruvate => Pyruvate + Fumarate. 3-Fumarylpyruvate + H2O <=> Fumarate + Pyruvate (R01085, EC 3.7.1.20). Catalysed by fumarylpyruvate hydrolase: XA26_59670.
  4-Hydroxyphenylacetate => 3,4-Dihydroxyphenylacetate. 4-Hydroxyphenylacetate + Oxygen + NADH + H+ <=> 3,4-Dihydroxyphenylacetate + NAD+ + H2O (R02698, EC 1.14.14.9). Catalysed by 4-hydroxyphenylacetate 3-monooxygenase: XA26_16640.
  4-Hydroxyphenylacetaldehyde => 4-Hydroxyphenylethanol. 4-Hydroxyphenylethanol + NAD+ <=> 4-Hydroxyphenylacetaldehyde + NADH + H+ (R04304, EC 1.1.1.90). Catalysed by aryl-alcohol dehydrogenase: XA26_20320.
  L-Tyrosine => Dopaquinone. 3,4-Dihydroxy-L-phenylalanine + L-Tyrosine + Oxygen <=> Dopaquinone + 3,4-Dihydroxy-L-phenylalanine + H2O (R02078, EC 1.14.18.1). Catalysed by tyrosinase: XA26_30040.
  Succinate semialdehyde => Succinate. Succinate semialdehyde + NAD+ + H2O <=> Succinate + NADH + H+ (R00713, EC 1.2.1.16). Catalysed by succinate-semialdehyde dehydrogenase / glutarate-semialdehyde dehydrogenase: XA26_05210, XA26_09330, XA26_15690, XA26_49760, XA26_58440.
  Succinate semialdehyde => Succinate. Succinate semialdehyde + NADP+ + H2O <=> Succinate + NADPH + H+ (R00714, EC 1.2.1.16, 1.2.1.79). Catalysed by succinate-semialdehyde dehydrogenase / glutarate-semialdehyde dehydrogenase: XA26_05210, XA26_09330, XA26_15690, XA26_49760, XA26_58440.
  Dopamine => 3,4-Dihydroxyphenylacetaldehyde. Dopamine + H2O + Oxygen <=> 3,4-Dihydroxyphenylacetaldehyde + Ammonia + Hydrogen peroxide (R04300, EC 1.4.3.21, 1.4.3.4). Catalysed by monoamine oxidase: XA26_20340, XA26_34530; primary-amine oxidase: XA26_35610.
  Dopamine => 3-Methoxytyramine. S-Adenosyl-L-methionine + Dopamine <=> S-Adenosyl-L-homocysteine + 3-Methoxytyramine (R04301, EC 2.1.1.6). Catalysed by catechol O-methyltransferase: XA26_34750.
  3-Methoxytyramine => 3-Methoxy-4-hydroxyphenylacetaldehyde. 3-Methoxytyramine + H2O + Oxygen <=> 3-Methoxy-4-hydroxyphenylacetaldehyde + Hydrogen peroxide + Ammonia (R04890, EC 1.4.3.4). Catalysed by monoamine oxidase: XA26_20340, XA26_34530.
  L-Noradrenaline => 3,4-Dihydroxymandelaldehyde. L-Noradrenaline + H2O + Oxygen <=> 3,4-Dihydroxymandelaldehyde + Ammonia + Hydrogen peroxide (R02532, EC 1.4.3.4). Catalysed by monoamine oxidase: XA26_20340, XA26_34530.
  3,4-Dihydroxymandelate <=> 3-Methoxy-4-hydroxymandelate. S-Adenosyl-L-methionine + 3,4-Dihydroxymandelate <=> S-Adenosyl-L-homocysteine + 3-Methoxy-4-hydroxymandelate (R04887, EC 2.1.1.6). Catalysed by catechol O-methyltransferase: XA26_34750.
  L-Noradrenaline => L-Normetanephrine. S-Adenosyl-L-methionine + L-Noradrenaline <=> S-Adenosyl-L-homocysteine + L-Normetanephrine (R02534, EC 2.1.1.6). Catalysed by catechol O-methyltransferase: XA26_34750.
  L-Normetanephrine => 3-Methoxy-4-hydroxyphenylglycolaldehyde. L-Normetanephrine + H2O + Oxygen <=> 3-Methoxy-4-hydroxyphenylglycolaldehyde + Ammonia + Hydrogen peroxide (R04893, EC 1.4.3.4). Catalysed by monoamine oxidase: XA26_20340, XA26_34530.
  L-Adrenaline => 3,4-Dihydroxymandelaldehyde. L-Adrenaline + H2O + Oxygen <=> 3,4-Dihydroxymandelaldehyde + Methylamine + Hydrogen peroxide (R02919, EC 1.4.3.4). Catalysed by monoamine oxidase: XA26_20340, XA26_34530.
  L-Adrenaline => L-Metanephrine. S-Adenosyl-L-methionine + L-Adrenaline <=> S-Adenosyl-L-homocysteine + L-Metanephrine (R02920, EC 2.1.1.6). Catalysed by catechol O-methyltransferase: XA26_34750.
  L-Metanephrine => 3-Methoxy-4-hydroxyphenylglycolaldehyde. L-Metanephrine + H2O + Oxygen <=> 3-Methoxy-4-hydroxyphenylglycolaldehyde + Hydrogen peroxide + Methylamine (R04894, EC 1.4.3.4). Catalysed by monoamine oxidase: XA26_20340, XA26_34530.
  3-Hydroxyphenylacetate => 3,4-Dihydroxyphenylacetate. 3-Hydroxyphenylacetate + Oxygen + NADH + H+ <=> 3,4-Dihydroxyphenylacetate + NAD+ + H2O (R03299, EC 1.14.14.9). Catalysed by 4-hydroxyphenylacetate 3-monooxygenase: XA26_16640.
  3,4-Dihydroxyphenylethyleneglycol <=> 3,4-Dihydroxymandelaldehyde. 3,4-Dihydroxyphenylethyleneglycol + NAD+ <=> 3,4-Dihydroxymandelaldehyde + NADH + H+ (R04880, EC 1.1.1.1). Catalysed by S-(hydroxymethyl)glutathione dehydrogenase / alcohol dehydrogenase: XA26_01600, XA26_09810; acetaldehyde dehydrogenase / alcohol dehydrogenase: XA26_02520; alcohol dehydrogenase, propanol-preferring: XA26_04170, XA26_20460, XA26_33660, XA26_38970.
  3,4-Dihydroxyphenylethyleneglycol => 3-Methoxy-4-hydroxyphenylethyleneglycol. S-Adenosyl-L-methionine + 3,4-Dihydroxyphenylethyleneglycol <=> S-Adenosyl-L-homocysteine + 3-Methoxy-4-hydroxyphenylethyleneglycol (R04881, EC 2.1.1.6). Catalysed by catechol O-methyltransferase: XA26_34750.

The pathway described above: Tyrosine metabolism - Mycolicibacterium fortuitum
KEGG pathway mft00350
Class: Metabolism > Amino acid metabolism
